Thiamine metabolism in Klebsiella africana
Subsystem of 2489010.4 (emmamglass/ProbioticsAndWomensHealth), a genome-scale metabolic model of Klebsiella africana. It holds 11 reactions and 14 genes.
The model file names no subsystems; reactions are grouped by the subsystem or pathway that their identifiers have in BiGG, VMH, KEGG or MetaCyc, so a group may be only a fragment of its pathway.
Identifiers like kqv:B8P98_09140 are KEGG genes, often of other species, which seem to stand in for this genome's matching genes.

1. Hydroxymethylpyrimidine Kinase (Phosphorylating), EC 2.7.1.49
   Toxopyrimidine + ATP <-> ADP + H+ + 4-Amino-5-phosphomethyl-2-methylpyrimidine  (cytosol)
   Genes: kqv:B8P98_09140 or pit:PIN17_A0736

2. Hydroxymethylpyrimidine Phosphokinase, EC 2.7.4.7
   4-Amino-5-phosphomethyl-2-methylpyrimidine + ATP <-> 4-Amino-2-methyl-5-diphosphomethylpyrimidine + ADP  (cytosol)
   Genes: kqv:B8P98_09140 or pit:PIN17_A0736

3. Tmp-Ppase, EC 2.5.1.3
   H+ + 4-Methyl-5--2-phosphoethyl-thiazole + 4-Amino-2-methyl-5-diphosphomethylpyrimidine <-> PPi + Thiamine phosphate  (cytosol)
   Genes: kpn:KPN_04375

4. Rxnqt-4191.D, EC 3.1.3.-, 3.1.3.100, 3.1.3.2
   Thiamine phosphate + H2O -> Thiamin + Phosphate + H+  (cytosol)
   Genes: llm:llmg_1854 or psuu:Psuf_007680 or kqv:B8P98_25390 or kpm:KPHS_10650

5. ATP:thiamin-phosphate phosphotransferase, EC 2.7.4.16
   ATP + Thiamine phosphate -> ADP + TPP  (cytosol)
   Genes: mpur:MARPU_05050 or kpn:KPN_00369

6. Thiamin Diphosphate Phosphohydrolase, EC 3.6.1.15
   H2O + TPP <-> Phosphate + H+ + Thiamine phosphate  (cytosol)
   Genes: psuu:Psuf_007680 or kqv:B8P98_25390

7. ATP:thiamine phosphotransferase, EC 2.7.1.89
   ADP + Thiamine phosphate -> ATP + Thiamin  (cytosol)
   Genes: kpz:KPNIH27_09365

8. 1-Deoxy-D-Xylulose-5-Phosphate Synthase, EC 2.2.1.7
   Pyruvate + H+ + Glyceraldehyde3-phosphate -> CO2 + 1-deoxy-D-xylulose5-phosphate  (cytosol)
   Genes: kqv:B8P98_21705

9. Hydroxyethylthiazole Kinase, EC 2.7.1.50
   4-Methyl-5--2-hydroxyethyl-thiazole + ATP <-> 4-Methyl-5--2-phosphoethyl-thiazole + ADP + H+  (cytosol)
   Genes: kpnk:BN49_3768

10. glycine oxidase, EC 1.4.3.19
   Glycine -> Iminoglycine + 2 H+  (cytosol)
   Genes: saci:Sinac_7304

11. Thiamin Hydrolase, EC 3.5.99.2
   Toxopyrimidine + 4-Methyl-5--2-hydroxyethyl-thiazole -> H2O + Thiamin  (cytosol)
   Genes: kqv:B8P98_13560